Enterobactin biosynthesis in Rhizobium freirei PRF 81

Class: Siderophore biosynthesis. Proteins placed by automatic annotation (unreviewed entries).

Member. Genes: RHSP_08972 (N6U1K8)
  apo-[peptidyl-carrier protein] + CoA = holo-[peptidyl-carrier protein] + adenosine 3',5'-bisphosphate + H(+) [RHEA:46228]
  apo-[aryl-carrier protein] + CoA = holo-[aryl-carrier protein] + adenosine 3',5'-bisphosphate + H(+) [RHEA:48404]
